Organism: Solanum lycopersicum
Source: MapMan bin assignment (PLAZA 5.0)

Genes assigned to this bin (5):
- AROGP2 (polygalacturonase non-catalytic subunit AroGP2)
- AROGP3 (polygalacturonase non-catalytic subunit AroGP3)
- GP1 (polygalacturonase isoenzyme 1 beta subunit)
- LOC101247712 (polygalacturonase 1 beta-like protein 3)
- LOC101252390 (polygalacturonase-1 non-catalytic subunit beta-like)

MapMan bin: Cell wall organisation > pectin > modification and degradation > polygalacturonase activities > non-catalytic polygalacturonase regulator
Identifier: 21.3.5.1.4
Parent bin: Cell wall organisation > pectin > modification and degradation > polygalacturonase activities
